Pyrimidine biosynthesis in Parasynechococcus marenigrum WH 8102

Genome GCF_000195975.1 (Cyanobacteriota); 10 of 10 orthologous groups present.

- PyrB, Asparta (COG0540; Hte carbamoyltransferase, catalytic subunit): TX72_RS01485 (WP_011127170.1, 349 aa), TX72_RS12425 (WP_042504528.1, 371 aa)
- PyrC, Dihydroorotase (COG0418; EC 3.5.2.3): TX72_RS07655 (WP_011128387.1, 343 aa)
- AllB, Dihydroorotase (COG0044; EC 3.5.2.3): TX72_RS08890 (WP_011128624.1, 419 aa)
- PyrD, Dihydroorotate dehydrogenase (COG0167; EC 1.3.5.2): TX72_RS11800 (WP_011129190.1, 396 aa)
- PyrE, Orotate phosphoribosyltransferase (COG0461; EC 2.4.2.10): TX72_RS01180 (WP_011127114.1, 194 aa)
- PyrF, Orotidine-5'-phosphate decarboxylase (COG0284; EC 4.1.1.23): TX72_RS02775 (WP_011127440.1, 246 aa)
- Adk, Adenylate kinase (COG0563; EC 2.7.4.3): TX72_RS10480 (WP_011128944.1, 183 aa)
- PyrH, Uridylate kinase (COG0528; EC 2.7.4.22): TX72_RS08835 (WP_011128612.1, 237 aa)
- Ndk, Nucleoside diphosphate kinase (COG0105; EC 2.7.4.6): TX72_RS11915 (WP_011129211.1, 151 aa)
- PyrG, CTP synthase (UTP-ammonia lyase) (COG0504; EC 6.3.4.2): TX72_RS12295 (WP_011129281.1, 544 aa)
